Organism: Novispirillum itersonii. Proteins placed by automatic annotation (unreviewed entries).

Sub-pathway: UDP-N-acetyl-alpha-D-glucosamine from N-acetyl-alpha-D-glucosamine 1-phosphate
Step 1 of 1: UDP-N-acetylglucosamine diphosphorylase (EC 2.7.7.23); glucosamine-1-phosphate N-acetyltransferase (EC 2.3.1.157). Genes: glmU (FHS48_002617, A0A7W9ZIC2)
  N-acetyl-alpha-D-glucosamine 1-phosphate + UTP + H(+) = UDP-N-acetyl-alpha-D-glucosamine + diphosphate [RHEA:13509]
  alpha-D-glucosamine 1-phosphate + acetyl-CoA = N-acetyl-alpha-D-glucosamine 1-phosphate + CoA + H(+) [RHEA:13725]

Pathway: UDP-N-acetyl-alpha-D-glucosamine biosynthesis (nucleotide-sugar biosynthesis) in Novispirillum itersonii.
